Carbohydrate metabolism

Organism: Coffea canephora
Source: Plant Reactome R-CCN-2883407; GO: carbohydrate metabolic process (GO:0005975)

Inferred computationally, by protein orthology, from the curated rice pathway; names of forms and residue numbers follow that pathway's proteins.

Part of: Metabolism and regulation
Contains the pathways:
- CMP-KDO biosynthesis II (from D-arabinose 5-phosphate)
- Cytosolic glycolysis
- Plastid glycolysis
- Calvin cycle
- Dolichyl-diphosphooligosaccharide biosynthesis
- Stachyose biosynthesis
- Cellulose biosynthesis
- Starch biosynthesis
- Sucrose biosynthesis
- GDP-D-rhamnose biosynthesis
- GDP-L-fucose biosynthesis I (from GDP-D-mannose)
- GDP-mannose metabolism
- Peptidoglycan biosynthesis I
- UDP-D-glucuronate biosynthesis (from myo-inositol)
- UDP-D-xylose biosynthesis
- UDP-L-arabinose biosynthesis and transport
- UDP-D-apiose biosynthesis
- Fructan biosynthesis
- Galactose degradation II
- Glycerol degradation I
- Mannose degradation
- Trehalose biosynthesis I
- Trehalose degradation II
- Xylan biosynthesis
- Xyloglucan biosynthesis
- Xylogalacturonan biosynthesis
- Xylose degradation

Genes (sub-pathways included) (152): GSCOC_T00002122001, GSCOC_T00002557001, GSCOC_T00002593001, GSCOC_T00002594001, GSCOC_T00002596001, GSCOC_T00002653001, GSCOC_T00004138001, GSCOC_T00004140001, GSCOC_T00004222001, GSCOC_T00005027001, GSCOC_T00006888001, GSCOC_T00007321001, GSCOC_T00009213001, GSCOC_T00009627001, GSCOC_T00009638001, GSCOC_T00009640001, GSCOC_T00010333001, GSCOC_T00010556001, GSCOC_T00011240001, GSCOC_T00011934001, GSCOC_T00013996001, GSCOC_T00014146001, GSCOC_T00014147001, GSCOC_T00014246001, GSCOC_T00014709001, GSCOC_T00015112001, GSCOC_T00015118001, GSCOC_T00015418001, GSCOC_T00015762001, GSCOC_T00015768001, GSCOC_T00016263001, GSCOC_T00017043001, GSCOC_T00017266001, GSCOC_T00017416001, GSCOC_T00017566001, GSCOC_T00017783001, GSCOC_T00019117001, GSCOC_T00019469001, GSCOC_T00019971001, GSCOC_T00020249001, GSCOC_T00020322001, GSCOC_T00020324001, GSCOC_T00020694001, GSCOC_T00020836001, GSCOC_T00021062001, GSCOC_T00021230001, GSCOC_T00021409001, GSCOC_T00021410001, GSCOC_T00021535001, GSCOC_T00021712001, GSCOC_T00021907001, GSCOC_T00022189001, GSCOC_T00022397001, GSCOC_T00022762001, GSCOC_T00023115001, GSCOC_T00023252001, GSCOC_T00023411001, GSCOC_T00023422001, GSCOC_T00023646001, GSCOC_T00024074001, GSCOC_T00024491001, GSCOC_T00024521001, GSCOC_T00024658001, GSCOC_T00024764001, GSCOC_T00024811001, GSCOC_T00024812001, GSCOC_T00025162001, GSCOC_T00025448001, GSCOC_T00025650001, GSCOC_T00026017001, GSCOC_T00026598001, GSCOC_T00027564001, GSCOC_T00027969001, GSCOC_T00028243001, GSCOC_T00029389001, GSCOC_T00029427001, GSCOC_T00029472001, GSCOC_T00029502001, GSCOC_T00029656001, GSCOC_T00029697001, GSCOC_T00029848001, GSCOC_T00029890001, GSCOC_T00029978001, GSCOC_T00030254001, GSCOC_T00030409001, GSCOC_T00031113001, GSCOC_T00031194001, GSCOC_T00031197001, GSCOC_T00031322001, GSCOC_T00032055001, GSCOC_T00032351001, GSCOC_T00032750001, GSCOC_T00032807001, GSCOC_T00032889001, GSCOC_T00032908001, GSCOC_T00032984001, GSCOC_T00033044001, GSCOC_T00033150001, GSCOC_T00033202001, GSCOC_T00033759001, GSCOC_T00034196001, GSCOC_T00034434001, GSCOC_T00034436001, GSCOC_T00034452001, GSCOC_T00034453001, GSCOC_T00034629001, GSCOC_T00034953001, GSCOC_T00034964001, GSCOC_T00035027001, GSCOC_T00035257001, GSCOC_T00035391001, GSCOC_T00035568001, GSCOC_T00035612001, GSCOC_T00035675001, GSCOC_T00036116001, GSCOC_T00036309001, GSCOC_T00036324001, GSCOC_T00037000001, GSCOC_T00037097001, GSCOC_T00038191001, GSCOC_T00038450001, GSCOC_T00038458001, GSCOC_T00038489001, GSCOC_T00038571001, GSCOC_T00038572001, GSCOC_T00038573001, GSCOC_T00038693001, GSCOC_T00038864001, GSCOC_T00039252001, GSCOC_T00039258001, GSCOC_T00039361001, GSCOC_T00039572001, GSCOC_T00039649001, GSCOC_T00040059001, GSCOC_T00040061001, GSCOC_T00040063001, GSCOC_T00040065001, GSCOC_T00040267001, GSCOC_T00040447001, GSCOC_T00040987001, GSCOC_T00041085001, GSCOC_T00041223001, GSCOC_T00041285001, GSCOC_T00041312001, GSCOC_T00041341001, GSCOC_T00041367001, GSCOC_T00041392001, GSCOC_T00041507001, GSCOC_T00041728001, GSCOC_T00043022001, GSCOC_T00043076001, GSCOC_T00043088001